Organism: Erigeron canadensis
Source: MapMan bin assignment (PLAZA 5.0)

Genes assigned to this bin (6):
ECA236G0027, ECA236G2706, ECA236G3870, ECA236G0419, ECA236G3295, ECA236G2297

MapMan bin: External stimuli response > pathogen > defense mechanisms > defensin activities > defensin (PDF1)
Identifier: 26.9.3.2.1
Parent bin: External stimuli response > pathogen > defense mechanisms > defensin activities
